One subsystem of AGORA2 Collinsella aerofaciens ERR1022300, a genome-scale metabolic model of Collinsella aerofaciens ERR1022300, version 2.01: 10 reactions and 12 genes.

- Water + Lactose 6-phosphate ⇌ 6-Phospho-D-galactose + D-glucose in the cytosol. 6-phospho-beta-galactosidase (EC 3.2.1.85), no gene assigned.
- Water + Lactose 6-phosphate ⇌ 6-Phospho-D-galactose + beta D-glucose in the cytosol. 6-phospho-beta-galactosidase (EC 3.2.1.85), encoded by ERR1022300.contigs.RAST.CDS.188 or ERR1022300.contigs.RAST.CDS.192 or ERR1022300.contigs.RAST.CDS.186. MetaNetX MNXR59466.
- 6-Phospho-D-galactose ⇌ D-Tagatose 6-phosphate in the cytosol. galactose-6-phosphate isomerase (EC 5.3.1.26), encoded by ERR1022300.contigs.RAST.CDS.181 or ERR1022300.contigs.RAST.CDS.180. MetaNetX MNXR55526.
- Water + Lactose → D-Galactose + D-glucose in the cytosol. b-galactosidase (EC 3.2.1.23), encoded by ERR1022300.contigs.RAST.CDS.1108. MetaNetX MNXR93705.
- ATP + D-Galactose → ADP + D-galactopyranose 1-phosphate + proton in the cytosol. Galactokinase (EC 2.7.1.6), encoded by ERR1022300.contigs.RAST.CDS.175. MetaNetX MNXR32659.
- D-galactopyranose 1-phosphate + proton + UTP ⇌ Diphosphate + UDP-D-galactose(2-) in the cytosol. Galactose-1-Phosphate Uridylyltransferase (EC 2.7.7.10, 2.7.7.64), encoded by ERR1022300.contigs.RAST.CDS.176 or ERR1022300.contigs.RAST.CDS.517. Rhea 14212; KEGG R00502; MetaNetX MNXR100014.
- UDPglucose ⇌ UDP-D-galactose(2-) in the cytosol. UDPglucose 4-Epimerase (EC 5.1.3.2), encoded by ERR1022300.contigs.RAST.CDS.100. KEGG R00291; MetaNetX MNXR105057.
- D-galactopyranose 1-phosphate + UDPglucose ⇌ D-Glucose 1-phosphate + UDP-D-galactose(2-) in the cytosol. UDPglucose-Hexose-1-Phosphate Uridylyltransferase (EC 2.7.7.12), no gene assigned. KEGG R00955; MetaNetX MNXR105090.
- D-Glucose 1-phosphate + proton + UTP ⇌ Diphosphate + UDPglucose in the cytosol. UTP-Glucose-1-Phosphate Uridylyltransferase (EC 2.7.7.9), encoded by ERR1022300.contigs.RAST.CDS.1069. MetaNetX MNXR69105.
- D-Tagatose 1,6-biphosphate ⇌ Dihydroxyacetone phosphate + Glyceraldehyde 3-phosphate in the cytosol. Tagatose-bisphosphate aldolase (EC 4.1.2.40), encoded by ERR1022300.contigs.RAST.CDS.170. MetaNetX MNXR51075.

Genes: ERR1022300.contigs.RAST.CDS.188, ERR1022300.contigs.RAST.CDS.192, ERR1022300.contigs.RAST.CDS.186, ERR1022300.contigs.RAST.CDS.181, ERR1022300.contigs.RAST.CDS.180, ERR1022300.contigs.RAST.CDS.175, ERR1022300.contigs.RAST.CDS.176, ERR1022300.contigs.RAST.CDS.517, ERR1022300.contigs.RAST.CDS.1069, ERR1022300.contigs.RAST.CDS.1108, ERR1022300.contigs.RAST.CDS.170, ERR1022300.contigs.RAST.CDS.100

Subsystem: Galactose metabolism